A KEGG organism pathway
Organism: Hypericibacter adhaerens (Prokaryotes > Bacteria > Alphaproteobacteria > Hypericibacter)
Projected from a reference pathway through KEGG orthologs, so not all of it need apply to this organism.

Reaction sequence 1
(1) L-Glutamate => L-Glutamyl 5-phosphate. ATP + L-Glutamate <=> ADP + L-Glutamyl 5-phosphate (R00239, EC 2.7.2.11). Catalysed by glutamate 5-kinase: proB (FRZ61_46220).
(2) L-Glutamyl 5-phosphate => L-Glutamate 5-semialdehyde. L-Glutamate 5-semialdehyde + Orthophosphate + NADP+ <=> L-Glutamyl 5-phosphate + NADPH + H+ (R03313, EC 1.2.1.41). Catalysed by glutamate-5-semialdehyde dehydrogenase: proA (FRZ61_46230).
(3) L-Glutamate 5-semialdehyde <=> (S)-1-Pyrroline-5-carboxylate. L-Glutamate 5-semialdehyde <=> (S)-1-Pyrroline-5-carboxylate + H2O (R03314). Non-enzymatic.
(4) (S)-1-Pyrroline-5-carboxylate <=> L-Proline. L-Proline + NADP+ <=> (S)-1-Pyrroline-5-carboxylate + NADPH + H+ (R01251, EC 1.5.1.2). Catalysed by pyrroline-5-carboxylate reductase: proC (FRZ61_09570).

Reaction sequence 2
(1) L-Arginine => L-Ornithine. L-Arginine + H2O <=> L-Ornithine + Urea (R00551, EC 3.5.3.1). Catalysed by arginase: argI2 (FRZ61_47110).
(2) L-Ornithine => Putrescine. L-Ornithine <=> Putrescine + CO2 (R00670, EC 4.1.1.17). Catalysed by ornithine decarboxylase: FRZ61_07150, FRZ61_17410.

Reaction sequence 3
(1) L-Proline => (S)-1-Pyrroline-5-carboxylate. L-Proline + Quinone <=> (S)-1-Pyrroline-5-carboxylate + Hydroquinone (R01253, EC 1.5.5.2). Catalysed by RHH-type transcriptional regulator, proline utilization regulon repressor / proline dehydrogenase / delta 1-pyrroline-5-carboxylate dehydrogenase: putA (FRZ61_13480).
(2) (S)-1-Pyrroline-5-carboxylate <=> L-Glutamate 5-semialdehyde. L-Glutamate 5-semialdehyde <=> (S)-1-Pyrroline-5-carboxylate + H2O (R03314). Non-enzymatic.
(3) L-Glutamate 5-semialdehyde => L-Glutamate. L-Glutamate 5-semialdehyde + NADP+ + H2O <=> L-Glutamate + NADPH + H+ (R13148, EC 1.2.1.88). Catalysed by RHH-type transcriptional regulator, proline utilization regulon repressor / proline dehydrogenase / delta 1-pyrroline-5-carboxylate dehydrogenase: putA.

Reaction sequence 4 (genes listed for only part of it)
(1) Putrescine => gamma-L-Glutamylputrescine. Reaction R07414. No gene is listed for this step.
(2) gamma-L-Glutamylputrescine => gamma-Glutamyl-gamma-aminobutyraldehyde. gamma-L-Glutamylputrescine + H2O + Oxygen <=> gamma-Glutamyl-gamma-aminobutyraldehyde + Ammonia + Hydrogen peroxide (R07415, EC 1.4.3.-). Catalysed by gamma-glutamylputrescine oxidase: FRZ61_23720, FRZ61_48400.
(3) gamma-Glutamyl-gamma-aminobutyraldehyde => 4-(L-gamma-Glutamylamino)butanoate. gamma-Glutamyl-gamma-aminobutyraldehyde + NAD+ + H2O <=> 4-(L-gamma-Glutamylamino)butanoate + NADH + H+ (R07417, EC 1.2.1.99). Catalysed by 4-(gamma-glutamylamino)butanal dehydrogenase: FRZ61_25700. Alternatively: gamma-Glutamyl-gamma-aminobutyraldehyde + NADP+ + H2O <=> 4-(L-gamma-Glutamylamino)butanoate + NADPH + H+ (R07418, EC 1.2.1.99). Catalysed by 4-(gamma-glutamylamino)butanal dehydrogenase: FRZ61_25700.
(4) 4-(L-gamma-Glutamylamino)butanoate => 4-Aminobutanoate. Reaction R07419. No gene is listed for this step.

Reaction sequence 5 (genes listed for only part of it)
(1) Putrescine => N-Acetylputrescine. Reaction R01156. No gene is listed for this step.
(2) N-Acetylputrescine => N4-Acetylaminobutanal. N-Acetylputrescine + H2O + Oxygen <=> N4-Acetylaminobutanal + Ammonia + Hydrogen peroxide (R04025, EC 1.4.3.4). Catalysed by monoamine oxidase: FRZ61_13460.
(3) N4-Acetylaminobutanal => 4-Acetamidobutanoate. N4-Acetylaminobutanal + NAD+ + H2O <=> 4-Acetamidobutanoate + NADH + H+ (R05050, EC 1.2.1.3). Catalysed by aldehyde dehydrogenase (NAD+): FRZ61_06350, FRZ61_06360, FRZ61_08620.
(4) 4-Acetamidobutanoate => 4-Aminobutanoate. Reaction R01987. No gene is listed for this step.

Further reactions
  Agmatine => Putrescine. Agmatine + H2O <=> Putrescine + Urea (R01157, EC 3.5.3.11). Catalysed by agmatinase: FRZ61_44830, FRZ61_46550.
  (S)-1-Pyrroline-5-carboxylate <=> L-Proline. L-Proline + NAD+ <=> (S)-1-Pyrroline-5-carboxylate + NADH + H+ (R01248, EC 1.5.1.2). Catalysed by pyrroline-5-carboxylate reductase: proC.
  4-Guanidinobutanamide => 4-Guanidinobutanoate. 4-Guanidinobutanamide + H2O <=> 4-Guanidinobutanoate + Ammonia (R03180, EC 3.5.1.4). Catalysed by amidase: FRZ61_00720, FRZ61_12900, FRZ61_37900, FRZ61_44960.
  4-Guanidinobutanoate <=> 4-Aminobutanoate. 4-Guanidinobutanoate + H2O <=> 4-Aminobutanoate + Urea (R01990, EC 3.5.3.7). Catalysed by guanidinobutyrase: FRZ61_04250, speB (FRZ61_16770).
  L-Arginine => 5-Guanidino-2-oxopentanoate. L-Arginine + Pyruvate <=> 5-Guanidino-2-oxopentanoate + L-Alanine (R08197, EC 2.6.1.84). Catalysed by arginine:pyruvate transaminase: aruH (FRZ61_16780).
  5-Guanidino-2-oxopentanoate => 4-Guanidinobutanal. 5-Guanidino-2-oxopentanoate <=> 4-Guanidinobutanal + CO2 (R03178, EC 4.1.1.75). Catalysed by 5-guanidino-2-oxopentanoate decarboxylase: aruI (FRZ61_24760).
  4-Guanidinobutanal => 4-Guanidinobutanoate. 4-Guanidinobutanal + NAD+ + H2O <=> 4-Guanidinobutanoate + NADH + H+ (R03177, EC 1.2.1.54). Catalysed by 4-guanidinobutyraldehyde dehydrogenase / NAD-dependent aldehyde dehydrogenase: FRZ61_17290, FRZ61_48100.
  Agmatine => N-Carbamoylputrescine. Agmatine + H2O <=> N-Carbamoylputrescine + Ammonia (R01416, EC 3.5.3.12). Catalysed by agmatine deiminase: aguA (FRZ61_04960), aguA (FRZ61_30590).
  N-Carbamoylputrescine => Putrescine. N-Carbamoylputrescine + H2O <=> Putrescine + CO2 + Ammonia (R01152, EC 3.5.1.53). Catalysed by N-carbamoylputrescine amidase: aguB (FRZ61_04940), aguB (FRZ61_17320).
  4-Aminobutyraldehyde => 4-Aminobutanoate. 4-Aminobutyraldehyde + NADP+ + H2O <=> 4-Aminobutanoate + NADPH + H+ (R01986, EC 1.2.1.3). Catalysed by aldehyde dehydrogenase (NAD+): FRZ61_06350, FRZ61_06360, FRZ61_08620.
  4-Aminobutyraldehyde => 4-Aminobutanoate. 4-Aminobutyraldehyde + NAD+ + H2O <=> 4-Aminobutanoate + NADH + H+ (R02549, EC 1.2.1.3, 1.2.1.-). Catalysed by aldehyde dehydrogenase (NAD+): FRZ61_06350, FRZ61_06360, FRZ61_08620; 4-guanidinobutyraldehyde dehydrogenase / NAD-dependent aldehyde dehydrogenase: FRZ61_17290, FRZ61_48100.
  Putrescine => 4-Aminobutyraldehyde. Putrescine + Pyruvate <=> 4-Aminobutyraldehyde + L-Alanine (R08714, EC 2.6.1.113). Catalysed by putrescine---pyruvate transaminase: FRZ61_26740, spuC (FRZ61_44670).
  Creatinine <=> Creatine. Creatinine + H2O <=> Creatine (R01884, EC 3.5.2.10). Catalysed by creatinine amidohydrolase: FRZ61_15710, FRZ61_39800, FRZ61_49060.
  N-Methylhydantoin <=> N-Carbamoylsarcosine. ATP + N-Methylhydantoin + 2 H2O <=> ADP + Orthophosphate + N-Carbamoylsarcosine (R03187, EC 3.5.2.14). Catalysed by N-methylhydantoinase A: FRZ61_04910, FRZ61_33850, FRZ61_36630, FRZ61_45640; N-methylhydantoinase B: hyuB (FRZ61_04920), FRZ61_45650.
  L-Glutamate 5-semialdehyde => L-Glutamate. L-Glutamate 5-semialdehyde + NAD+ + H2O <=> L-Glutamate + NADH + H+ (R00245, EC 1.2.1.88). Catalysed by RHH-type transcriptional regulator, proline utilization regulon repressor / proline dehydrogenase / delta 1-pyrroline-5-carboxylate dehydrogenase: putA.
  (S)-1-Pyrroline-5-carboxylate => L-Glutamate. (S)-1-Pyrroline-5-carboxylate + NAD+ + 2 H2O <=> L-Glutamate + NADH + H+ (R00707, EC 1.2.1.88). Catalysed by RHH-type transcriptional regulator, proline utilization regulon repressor / proline dehydrogenase / delta 1-pyrroline-5-carboxylate dehydrogenase: putA.
  L-1-Pyrroline-3-hydroxy-5-carboxylate => Hydroxyproline. Hydroxyproline + NAD+ <=> L-1-Pyrroline-3-hydroxy-5-carboxylate + NADH + H+ (R03291, EC 1.5.1.2). Catalysed by pyrroline-5-carboxylate reductase: proC.
  L-1-Pyrroline-3-hydroxy-5-carboxylate => Hydroxyproline. Hydroxyproline + NADP+ <=> L-1-Pyrroline-3-hydroxy-5-carboxylate + NADPH + H+ (R03293, EC 1.5.1.2). Catalysed by pyrroline-5-carboxylate reductase: proC.
  L-4-Hydroxyglutamate semialdehyde => L-erythro-4-Hydroxyglutamate. L-erythro-4-Hydroxyglutamate + NADH + H+ <=> L-4-Hydroxyglutamate semialdehyde + NAD+ + H2O (R05051, EC 1.2.1.88). Catalysed by RHH-type transcriptional regulator, proline utilization regulon repressor / proline dehydrogenase / delta 1-pyrroline-5-carboxylate dehydrogenase: putA.
  L-erythro-4-Hydroxyglutamate => (4R)-4-Hydroxy-2-oxoglutarate. L-erythro-4-Hydroxyglutamate + 2-Oxoglutarate <=> (4R)-4-Hydroxy-2-oxoglutarate + L-Glutamate (R05052, EC 2.6.1.1). Catalysed by aspartate aminotransferase: aatA (FRZ61_10050), FRZ61_48780.
  L-erythro-4-Hydroxyglutamate => (4R)-4-Hydroxy-2-oxoglutarate. D-Aspartate + (4R)-4-Hydroxy-2-oxoglutarate <=> Oxaloacetate + L-erythro-4-Hydroxyglutamate (R05053, EC 2.6.1.21). Catalysed by D-alanine transaminase: FRZ61_22130.
  L-1-Pyrroline-3-hydroxy-5-carboxylate => L-erythro-4-Hydroxyglutamate. L-1-Pyrroline-3-hydroxy-5-carboxylate + NAD+ + 2 H2O <=> L-erythro-4-Hydroxyglutamate + NADH + H+ (R04444, EC 1.2.1.88). Catalysed by RHH-type transcriptional regulator, proline utilization regulon repressor / proline dehydrogenase / delta 1-pyrroline-5-carboxylate dehydrogenase: putA.
  L-1-Pyrroline-3-hydroxy-5-carboxylate => L-erythro-4-Hydroxyglutamate. L-1-Pyrroline-3-hydroxy-5-carboxylate + NADP+ + 2 H2O <=> L-erythro-4-Hydroxyglutamate + NADPH + H+ (R04445, EC 1.2.1.88). Catalysed by RHH-type transcriptional regulator, proline utilization regulon repressor / proline dehydrogenase / delta 1-pyrroline-5-carboxylate dehydrogenase: putA.
  L-Proline <=> D-Proline (R01255, EC 5.1.1.4). Catalysed by proline racemase: FRZ61_25710, FRZ61_25800.
  Peptide => L-Proline. Peptide + H2O <=> L-Proline + Peptide (R00135, EC 3.4.11.5). Catalysed by proline iminopeptidase: pip3 (FRZ61_16670), pip3 (FRZ61_16690), FRZ61_48590.
  trans-3-Hydroxy-L-proline => 1-Pyrroline-2-carboxylate. trans-3-Hydroxy-L-proline <=> 1-Pyrroline-2-carboxylate + H2O (R04374, EC 4.2.1.77). Catalysed by trans-L-3-hydroxyproline dehydratase: FRZ61_48240.
  cis-3-Hydroxy-L-proline => 1-Pyrroline-2-carboxylate. cis-3-Hydroxy-L-proline <=> 1-Pyrroline-2-carboxylate + H2O (R11625, EC 4.2.1.171). Catalysed by cis-L-3-hydroxyproline dehydratase: FRZ61_05880.

This pathway is Arginine and proline metabolism - Hypericibacter adhaerens.
KEGG pathway hadh00330
Class: Metabolism > Amino acid metabolism

Modules complete in this genome
  Polyamine biosynthesis, arginine => ornithine => putrescine (M00134)
  Proline biosynthesis, glutamate => proline (M00015)
  Proline degradation, proline => glutamate (M00970)
